CTP biosynthesis via de novo pathway in Desulfobacter postgatei 2ac9

Class: Pyrimidine metabolism. Proteins placed by automatic annotation (unreviewed entries).

Sub-pathway: UDP from UMP (UMPK route)
Step 1 of 1: UMP kinase (EC 2.7.4.22). Genes: pyrH (DespoDRAFT_02770, I5B531)
  UMP + ATP = UDP + ADP [RHEA:24400]

Sub-pathway: CTP from UDP
Step 2 of 2: CTP synthase (glutamine hydrolyzing) (EC 6.3.4.2). Genes: pyrG (DespoDRAFT_03030, I5B5S7)
  UTP + L-glutamine + ATP + H2O = CTP + L-glutamate + ADP + phosphate + 2 H(+) [RHEA:26426]
  UTP + NH4(+) + ATP = CTP + ADP + phosphate + 2 H(+) [RHEA:16597]
  L-glutamine + H2O = L-glutamate + NH4(+) [RHEA:15889]
